Phosphotransferase system (PTS) - Pseudomonas nanhaiensis
KEGG pathway pnn02060
Organism: Pseudomonas nanhaiensis (Prokaryotes > Bacteria > other Gammaproteobacteria > Halopseudomonas)
Genes are placed on KEGG's reference pathway by orthology. The organism may not use every step.
Only part of this genome's gene assignments is listed here.
Class: Environmental Information Processing > Membrane transport

Interactions and regulation (reference wiring, genes placed by orthology)
- Key: -> activation, -| inhibition, => induced expression, =| repressed expression, --- binding, -+- dissociation, ..> indirect effect, -/- lost interaction, ... state change.
- Nitrogen is linked to ptsN (relation type not given)

Genes
- ptsN (KEM63_13680): nitrogen PTS system EIIA component [K02806; EC 2.7.1.-]
- ptsP (KEM63_02490): phosphoenolpyruvate--protein phosphotransferase [K08484; EC 2.7.3.9]
